FAD biosynthesis in Microscilla marina ATCC 23134

Class: Cofactor biosynthesis. Proteins placed by automatic annotation (unreviewed entries).

Sub-pathway: FAD from FMN
Step 1 of 1: FAD synthase (EC 2.7.7.2); riboflavin kinase (EC 2.7.1.26). Genes: M23134_01057 (A1ZFF9)
  FMN + ATP + H(+) = FAD + diphosphate [RHEA:17237]
  riboflavin + ATP = FMN + ADP + H(+) [RHEA:14357]
